Organism: Photobacterium sanctipauli. Proteins placed by automatic annotation (unreviewed entries).

Sub-pathway: GMP from guanine
Step 1 of 1: hypoxanthine phosphoribosyltransferase (EC 2.4.2.8); xanthine phosphoribosyltransferase (EC 2.4.2.22). Genes: gpt (C9I98_11905, A0A2T3NTM2)
  IMP + diphosphate = hypoxanthine + 5-phospho-alpha-D-ribose 1-diphosphate [RHEA:17973]
  GMP + diphosphate = guanine + 5-phospho-alpha-D-ribose 1-diphosphate [RHEA:25424]
  XMP + diphosphate = xanthine + 5-phospho-alpha-D-ribose 1-diphosphate [RHEA:10800]

Not placed at a step:
Member: inosine kinase (EC 2.7.1.73). Genes: gsk (C9I98_24820, A0A2T3NAI8), gsk (C9I98_15050, A0A2T3NR82)
  inosine + ATP = IMP + ADP + H(+) [RHEA:21140]
  guanosine + ATP = GMP + ADP + H(+) [RHEA:27710]

Pathway: GMP biosynthesis via salvage pathway (purine metabolism) in Photobacterium sanctipauli.
